# Fructose and mannose metabolism - Rhodococcus pyridinivorans SB3094
KEGG pathway rpy00051
Organism: Rhodococcus pyridinivorans SB3094 (Prokaryotes > Bacteria > Actinomycetota > Rhodococcus)
Derived from the reference map by orthology, which does not show that the pathway is active here.
Class: Metabolism > Carbohydrate metabolism

GDP-Man biosynthesis, Fru-6P => GDP-Man (module M01000, complete in this genome):
1. D-Fructose 6-phosphate <=> D-Mannose 6-phosphate. D-Mannose 6-phosphate <=> D-Fructose 6-phosphate (R00772, EC 5.3.1.8). Catalysed by mannose-6-phosphate isomerase: Y013_07625.
2. D-Mannose 6-phosphate <=> D-Mannose 1-phosphate (R01818, EC 5.4.2.8). Catalysed by phosphomannomutase: manB (Y013_07635), Y013_07955.
3. D-Mannose 1-phosphate => GDP-mannose. GTP + D-Mannose 1-phosphate <=> Diphosphate + GDP-mannose (R00885, EC 2.7.7.13). Catalysed by mannose-1-phosphate guanylyltransferase: Y013_07675.

Further reactions:
- D-Fructose => D-Fructose 6-phosphate. ATP + D-Fructose <=> ADP + D-Fructose 6-phosphate (R00760, EC 2.7.1.4). Catalysed by fructokinase: Y013_22155.
- D-Fructose 6-phosphate => D-Fructose 1,6-bisphosphate. ATP + D-Fructose 6-phosphate <=> ADP + D-Fructose 1,6-bisphosphate (R00756, EC 2.7.1.11). Catalysed by 6-phosphofructokinase 2: Y013_02480; ATP-dependent phosphofructokinase / diphosphate-dependent phosphofructokinase: Y013_06770.
- D-Fructose 1,6-bisphosphate => D-Fructose 6-phosphate. D-Fructose 1,6-bisphosphate + H2O <=> D-Fructose 6-phosphate + Orthophosphate (R00762, EC 3.1.3.11). Catalysed by fructose-1,6-bisphosphatase II: glpX (Y013_21905).
- D-Fructose 6-phosphate <=> D-Fructose 1,6-bisphosphate. Diphosphate + D-Fructose 6-phosphate <=> Orthophosphate + D-Fructose 1,6-bisphosphate (R00764, EC 2.7.1.90). Catalysed by ATP-dependent phosphofructokinase / diphosphate-dependent phosphofructokinase: Y013_06770.
- D-Fructose 1,6-bisphosphate <=> D-Glyceraldehyde 3-phosphate. D-Fructose 1,6-bisphosphate <=> Glycerone phosphate + D-Glyceraldehyde 3-phosphate (R01068, EC 4.1.2.13). Catalysed by fructose-bisphosphate aldolase, class II: Y013_10600, Y013_14720.
- D-Glyceraldehyde 3-phosphate <=> Glycerone phosphate (R01015, EC 5.3.1.1). Catalysed by triosephosphate isomerase (TIM): Y013_02550.
- D-Fructose 1-phosphate <=> Glycerone phosphate + D-Glyceraldehyde (R02568, EC 4.1.2.13). Catalysed by fructose-bisphosphate aldolase, class II: Y013_10600, Y013_14720.
- D-Fructose 1-phosphate => D-Fructose 1,6-bisphosphate. ATP + D-Fructose 1-phosphate <=> ADP + D-Fructose 1,6-bisphosphate (R13203, EC 2.7.1.56). Catalysed by 1-phosphofructokinase: Y013_01595, Y013_09675.
- D-Fructose => D-Fructose 1-phosphate. Protein N(pi)-phospho-L-histidine + D-Fructose <=> Protein histidine + D-Fructose 1-phosphate (R03232, EC 2.7.1.202). Catalysed by fructose PTS system EIIBC or EIIC component: Y013_01590.
- 1,4-beta-D-Mannan => D-Mannose. 1,4-beta-D-Mannan + (n-1) H2O <=> n D-Mannose (R01332, EC 3.2.1.78). Catalysed by mannan endo-1,4-beta-mannosidase: Y013_07000.
- D-Sorbitol <=> D-Fructose. D-Sorbitol + NAD+ <=> D-Fructose + NADH + H+ (R00875, EC 1.1.1.14). Catalysed by L-iditol 2-dehydrogenase: Y013_22145.
- D-Allose 6-phosphate <=> D-Allulose 6-phosphate (R09030, EC 5.3.1.6). Catalysed by ribose 5-phosphate isomerase B: Y013_00540.
- Mannitol <=> D-Fructose. Mannitol + NAD+ <=> D-Fructose + NADH + H+ (R00868, EC 1.1.1.67). Catalysed by mannitol 2-dehydrogenase: Y013_22150.

Modules complete in this genome:
- GDP-Man biosynthesis, Fru-6P => GDP-Man (M01000)
